Pathway: Fructose and mannose metabolism - Rhodococcus jostii
KEGG pathway rha00051
Organism: Rhodococcus jostii (Prokaryotes > Bacteria > Actinomycetota > Rhodococcus)
Genes are placed on KEGG's reference pathway by orthology. The organism may not use every step.
Class: Metabolism > Carbohydrate metabolism

GDP-Man biosynthesis, Fru-6P => GDP-Man (module M01000, complete in this genome):
Step 1: D-Fructose 6-phosphate <=> D-Mannose 6-phosphate. D-Mannose 6-phosphate <=> D-Fructose 6-phosphate (R00772, EC 5.3.1.8). Catalysed by mannose-6-phosphate isomerase: manA1 (RHA1_ro05436), manA2 (RHA1_ro06318).
Step 2: D-Mannose 6-phosphate <=> D-Mannose 1-phosphate (R01818, EC 5.4.2.8). Catalysed by phosphomannomutase: RHA1_ro06256, manB (RHA1_ro06316).
Step 3: D-Mannose 1-phosphate => GDP-mannose. GTP + D-Mannose 1-phosphate <=> Diphosphate + GDP-mannose (R00885, EC 2.7.7.13). Catalysed by mannose-1-phosphate guanylyltransferase: RHA1_ro06307.

GDP-L-Fuc biosynthesis, GDP-Man => GDP-L-Fuc (module M01016, complete in this genome):
Step 1: GDP-mannose => GDP-4-dehydro-6-deoxy-D-mannose. GDP-mannose <=> GDP-4-dehydro-6-deoxy-D-mannose + H2O (R00888, EC 4.2.1.47). Catalysed by GDPmannose 4,6-dehydratase: RHA1_ro05444.
Step 2: GDP-4-dehydro-6-deoxy-D-mannose => GDP-L-fucose. GDP-L-fucose + NADP+ <=> GDP-4-dehydro-6-deoxy-D-mannose + NADPH + H+ (R05692, EC 1.1.1.271). Catalysed by GDP-L-fucose synthase: RHA1_ro05445.

Further reactions:
  D-Fructose => D-Fructose 6-phosphate. ATP + D-Fructose <=> ADP + D-Fructose 6-phosphate (R00760, EC 2.7.1.4). Catalysed by fructokinase: RHA1_ro02811.
  D-Fructose 6-phosphate => D-Fructose 1,6-bisphosphate. ATP + D-Fructose 6-phosphate <=> ADP + D-Fructose 1,6-bisphosphate (R00756, EC 2.7.1.11). Catalysed by 6-phosphofructokinase 2: RHA1_ro00056; ATP-dependent phosphofructokinase / diphosphate-dependent phosphofructokinase: pfkA (RHA1_ro06479).
  D-Fructose 1,6-bisphosphate => D-Fructose 6-phosphate. D-Fructose 1,6-bisphosphate + H2O <=> D-Fructose 6-phosphate + Orthophosphate (R00762, EC 3.1.3.11). Catalysed by fructose-1,6-bisphosphatase II: glpX (RHA1_ro05865).
  D-Fructose 6-phosphate <=> D-Fructose 1,6-bisphosphate. Diphosphate + D-Fructose 6-phosphate <=> Orthophosphate + D-Fructose 1,6-bisphosphate (R00764, EC 2.7.1.90). Catalysed by ATP-dependent phosphofructokinase / diphosphate-dependent phosphofructokinase: pfkA.
  D-Fructose 1,6-bisphosphate <=> D-Glyceraldehyde 3-phosphate. D-Fructose 1,6-bisphosphate <=> Glycerone phosphate + D-Glyceraldehyde 3-phosphate (R01068, EC 4.1.2.13). Catalysed by fructose-bisphosphate aldolase, class II: fba (RHA1_ro05536).
  D-Glyceraldehyde 3-phosphate <=> Glycerone phosphate (R01015, EC 5.3.1.1). Catalysed by triosephosphate isomerase (TIM): tpiA (RHA1_ro07179).
  D-Fructose 1-phosphate <=> Glycerone phosphate + D-Glyceraldehyde (R02568, EC 4.1.2.13). Catalysed by fructose-bisphosphate aldolase, class II: fba.
  D-Glyceraldehyde => D-Glyceraldehyde 3-phosphate. ATP + D-Glyceraldehyde <=> ADP + D-Glyceraldehyde 3-phosphate (R01059, EC 2.7.1.28). Catalysed by triose/dihydroxyacetone kinase / FAD-AMP lyase (cyclizing): RHA1_ro01844.
  D-Fructose 1-phosphate => D-Fructose 1,6-bisphosphate. ATP + D-Fructose 1-phosphate <=> ADP + D-Fructose 1,6-bisphosphate (R13203, EC 2.7.1.56). Catalysed by 1-phosphofructokinase: RHA1_ro06783.
  D-Fructose => D-Fructose 1-phosphate. Protein N(pi)-phospho-L-histidine + D-Fructose <=> Protein histidine + D-Fructose 1-phosphate (R03232, EC 2.7.1.202). Catalysed by fructose PTS system EIIA component: RHA1_ro06782.
  L-Rhamnose <=> L-Rhamnulose (R02437, EC 5.3.1.14). Catalysed by L-rhamnose isomerase / sugar isomerase: RHA1_ro04090.
  L-Rhamnulose => L-Rhamnulose 1-phosphate. ATP + L-Rhamnulose <=> ADP + L-Rhamnulose 1-phosphate (R03014, EC 2.7.1.5). Catalysed by rhamnulokinase: RHA1_ro04093.
  2-Dehydro-3-deoxy-L-rhamnonate => 2,4-Diketo-3-deoxy-L-fuconate. 2-Dehydro-3-deoxy-L-rhamnonate + NAD+ <=> 2,4-Diketo-3-deoxy-L-fuconate + NADH + H+ (R11339, EC 1.1.1.401). Catalysed by 2-dehydro-3-deoxy-L-rhamnonate dehydrogenase (NAD+): RHA1_ro01856.
  D-Sorbitol <=> D-Fructose. D-Sorbitol + NAD+ <=> D-Fructose + NADH + H+ (R00875, EC 1.1.1.14). Catalysed by L-iditol 2-dehydrogenase: RHA1_ro02809.
  L-Fuculose 1-phosphate => (S)-Lactaldehyde + Glycerone phosphate. L-Fuculose 1-phosphate <=> Glycerone phosphate + (S)-Lactaldehyde (R02262, EC 4.1.2.17). Catalysed by L-fuculose-phosphate aldolase: RHA1_ro08975.
  D-Allose 6-phosphate <=> D-Allulose 6-phosphate (R09030, EC 5.3.1.6). Catalysed by ribose 5-phosphate isomerase B: RHA1_ro01378.
  Mannitol <=> D-Fructose. Mannitol + NAD+ <=> D-Fructose + NADH + H+ (R00868, EC 1.1.1.67). Catalysed by mannitol 2-dehydrogenase: RHA1_ro02810.

Modules complete in this genome:
  GDP-L-Fuc biosynthesis, GDP-Man => GDP-L-Fuc (M01016)
  GDP-Man biosynthesis, Fru-6P => GDP-Man (M01000)
